DTDP-L-rhamnose biosynthesis in Limosilactobacillus mucosae LM1

Class: Carbohydrate biosynthesis. Proteins placed by automatic annotation (unreviewed entries).

Member: dTDP-4-dehydrorhamnose 3,5-epimerase (EC 5.1.3.13). Genes: LBLM1_02085 (A0A0D4CIL3)
  dTDP-4-dehydro-6-deoxy-alpha-D-glucose = dTDP-4-dehydro-beta-L-rhamnose [RHEA:16969]
Other members. Genes: LBLM1_02095 (A0A0D4CIU6)
